Organism: Hordeum vulgare
Source: MapMan bin assignment (PLAZA 5.0)

Component (1):
Horvu_MOREX_5H01G355000

Component (1):
Horvu_MOREX_5H01G111700

MapMan bin: RNA processing > RNA modification > thiolation > CTU1-URM1 pathway > CTU1-CTU2 tRNA thiouridylase complex
Identifier: 16.5.5.1.4
Parent bin: RNA processing > RNA modification > thiolation > CTU1-URM1 pathway
Child terms with annotated genes: RNA processing > RNA modification > thiolation > CTU1-URM1 pathway > CTU1-CTU2 tRNA thiouridylase complex > component CTU1 (1); RNA processing > RNA modification > thiolation > CTU1-URM1 pathway > CTU1-CTU2 tRNA thiouridylase complex > component CTU2 (1)
